Organism: Anaerococcus nagyae. Proteins placed by automatic annotation (unreviewed entries).

Sub-pathway: D-glyceraldehyde 3-phosphate and beta-D-fructose 6-phosphate from D-ribose 5-phosphate and D-xylulose 5-phosphate (non-oxidative stage)
Step 2 of 3: transaldolase (EC 2.2.1.2). Genes: fsa (DXA39_01265, A0A3E2TL45)
  D-sedoheptulose 7-phosphate + D-glyceraldehyde 3-phosphate = D-erythrose 4-phosphate + beta-D-fructose 6-phosphate [RHEA:17053]

Pathway: pentose phosphate pathway (carbohydrate degradation) in Anaerococcus nagyae.
